Isoleucine, leucine, valine biosynthesis in Maridesulfovibrio salexigens DSM 2638

Genome GCF_000023445.1 (Thermodesulfobacteriota); 9 of 11 orthologous groups present.

- IlvB, Acetolactate synthase large subunit (COG0028; EC 2.2.1.6): DESAL_RS08850 (WP_015851647.1, 554 aa), DESAL_RS12065 (WP_015852270.1, 564 aa)
- IlvH, Acetolactate synthase small subunit (COG0440; EC 2.2.1.6): DESAL_RS07420 (WP_015851359.1, 159 aa), DESAL_RS08855 (WP_015851648.1, 90 aa), DESAL_RS12060 (WP_015852269.1, 160 aa)
- IlvC, Ketol-acid reductoisomerase (COG0059; EC 1.1.1.86): DESAL_RS12055 (WP_015852268.1, 329 aa)
- IlvD, Dihydroxyacid dehydratase (COG0129; EC 4.2.1.9): DESAL_RS19230 (WP_015853637.1, 555 aa)
- LeuA, Isopropylmalate synthase (COG0119; EC 2.3.3.13): DESAL_RS02260 (WP_015850334.1, 368 aa), DESAL_RS07930 (WP_015851462.1, 515 aa), DESAL_RS10025 (WP_015851874.1, 533 aa)
- LeuC, 3-isopropylmalate dehydratase large subunit (COG0065; EC 4.2.1.33): DESAL_RS07935 (WP_015851463.1, 419 aa)
- LeuD, 3-isopropylmalate dehydratase small subunit (COG0066; EC 4.2.1.33): DESAL_RS07940 (WP_015851464.1, 164 aa)
- IlvE, Branched-chain amino acid aminotransferase (COG0115; EC 2.6.1.42): DESAL_RS05525 (WP_015850983.1, 256 aa), DESAL_RS07025 (WP_015851277.1, 281 aa), DESAL_RS11595 (WP_015852174.1, 316 aa), DESAL_RS12260 (WP_015852309.1, 307 aa)
- AspB, Alanine aminotransferase (COG0436; EC 2.6.1.2): DESAL_RS05510 (WP_015850980.1, 386 aa), DESAL_RS09795 (WP_015851828.1, 388 aa), DESAL_RS12270 (WP_015852311.1, 391 aa), DESAL_RS17390 (WP_015853272.1, 396 aa), DESAL_RS19210 (WP_015853633.1, 391 aa)
Not found in this genome: IlvA (COG1171), TyrB (COG1448)
